Heme O biosynthesis in Roseiconus nitratireducens

Class: Porphyrin-containing compound metabolism. Proteins placed by automatic annotation (unreviewed entries).

Sub-pathway: heme O from protoheme
Step 1 of 1: heme o synthase (EC 2.5.1.141). Genes: ctaB (FYK55_08625, A0A5M6DD53)
  heme b + (2E,6E)-farnesyl diphosphate + H2O = Fe(II)-heme o + diphosphate [RHEA:28070]
